# Phytohormone action > ethylene > perception and signal transduction > signal transducer EIN2 kinase (CTR1)

Organism: Triticum aestivum
Source: MapMan bin assignment (PLAZA 5.0)

Genes assigned to this bin (3):
- TraesCS4D03G0017000
- LOC123090549 (serine/threonine-protein kinase CTR1)
- TraesCS4A03G0760700

Identifier: 11.5.2.5
Parent bin: Phytohormone action > ethylene > perception and signal transduction
